A KEGG organism pathway
Organism: Myotis lucifugus (little brown bat) (Eukaryotes > Animals > Mammals > Chiroptera)
Derived from the reference map by orthology, which does not show that the pathway is active here.

[Reaction sequence 1 (genes listed for only part of it)]
1. L-Lysine => N6-(L-1,3-Dicarboxypropyl)-L-lysine. N6-(L-1,3-Dicarboxypropyl)-L-lysine + NADP+ + H2O <=> L-Lysine + 2-Oxoglutarate + NADPH + H+ (R00716, EC 1.5.1.8). Catalysed by alpha-aminoadipic semialdehyde synthase: AASS (102432631).
2. N6-(L-1,3-Dicarboxypropyl)-L-lysine <=> L-2-Aminoadipate 6-semialdehyde. N6-(L-1,3-Dicarboxypropyl)-L-lysine + NAD+ + H2O <=> L-Glutamate + L-2-Aminoadipate 6-semialdehyde + NADH + H+ (R02313, EC 1.5.1.9). Catalysed by alpha-aminoadipic semialdehyde synthase: AASS.
3. L-2-Aminoadipate 6-semialdehyde => L-2-Aminoadipate. L-2-Aminoadipate 6-semialdehyde + NAD+ + H2O <=> L-2-Aminoadipate + NADH + H+ (R03102, EC 1.2.1.31). Catalysed by aldehyde dehydrogenase family 7 member A1: ALDH7A1 (102441975). Alternatively: L-2-Aminoadipate 6-semialdehyde + NADP+ + H2O <=> L-2-Aminoadipate + NADPH + H+ (R03103, EC 1.2.1.31). Catalysed by aldehyde dehydrogenase family 7 member A1: ALDH7A1.
4. L-2-Aminoadipate <=> 2-Oxoadipate. Reaction R01939. No gene is listed for this step.
5. 2-Oxoadipate + Enzyme N6-(lipoyl)lysine => [Dihydrolipoyllysine-residue succinyltransferase] S-glutaryldihydrolipoyllysine. 2-Oxoadipate + Enzyme N6-(lipoyl)lysine <=> [Dihydrolipoyllysine-residue succinyltransferase] S-glutaryldihydrolipoyllysine + CO2 (R01940, EC 1.2.4.-). Catalysed by 2-oxoadipate dehydrogenase E1 component: DHTKD1 (102420365). Alternatively: 2-Oxoadipate + Thiamin diphosphate <=> 4-Carboxy-1-hydroxybutyryl-ThPP + CO2 (R13166, EC 1.2.4.-). Catalysed by 2-oxoadipate dehydrogenase E1 component: DHTKD1. Then: 4-Carboxy-1-hydroxybutyryl-ThPP + Enzyme N6-(lipoyl)lysine <=> [Dihydrolipoyllysine-residue succinyltransferase] S-glutaryldihydrolipoyllysine + Thiamin diphosphate (R13167, EC 1.2.4.-). Catalysed by 2-oxoadipate dehydrogenase E1 component: DHTKD1.
6. [Dihydrolipoyllysine-residue succinyltransferase] S-glutaryldihydrolipoyllysine => Glutaryl-CoA. Glutaryl-CoA + Enzyme N6-(dihydrolipoyl)lysine <=> CoA + [Dihydrolipoyllysine-residue succinyltransferase] S-glutaryldihydrolipoyllysine (R02571, EC 2.3.1.61). Catalysed by 2-oxoglutarate dehydrogenase E2 component (dihydrolipoamide succinyltransferase): DLST (102426316).
- Alternative to steps 5-6: 2-Oxoadipate => Glutaryl-CoA. 2-Oxoadipate + CoA + NAD+ <=> Glutaryl-CoA + CO2 + NADH + H+ (R01933, EC 1.2.1.-). Catalysed by dihydrolipoyl dehydrogenase: DLD (102438609); 2-oxoglutarate dehydrogenase E2 component (dihydrolipoamide succinyltransferase): DLST; 2-oxoadipate dehydrogenase E1 component: DHTKD1.
7. New starting compound: Enzyme N6-(dihydrolipoyl)lysine => Enzyme N6-(lipoyl)lysine. Enzyme N6-(dihydrolipoyl)lysine + NAD+ <=> Enzyme N6-(lipoyl)lysine + NADH + H+ (R07618, EC 1.8.1.4). Catalysed by dihydrolipoyl dehydrogenase: DLD.
8. From the product of step 6: Glutaryl-CoA => Crotonoyl-CoA. Glutaryl-CoA + Electron-transferring flavoprotein <=> Crotonoyl-CoA + Reduced electron-transferring flavoprotein + CO2 (R02488, EC 1.3.8.6). Catalysed by glutaryl-CoA dehydrogenase: GCDH (102437769).
9. Crotonoyl-CoA => (S)-3-Hydroxybutanoyl-CoA. (S)-3-Hydroxybutanoyl-CoA <=> Crotonoyl-CoA + H2O (R03026, EC 4.2.1.17). Catalysed by enoyl-CoA hydratase: ECHS1 (102426007); enoyl-CoA hydratase / 3-hydroxyacyl-CoA dehydrogenase / 3,2-trans-enoyl-CoA isomerase: EHHADH (102438879); enoyl-CoA hydratase / long-chain 3-hydroxyacyl-CoA dehydrogenase: 102421232, 102423317.
10. (S)-3-Hydroxybutanoyl-CoA <=> Acetoacetyl-CoA. (S)-3-Hydroxybutanoyl-CoA + NAD+ <=> Acetoacetyl-CoA + NADH + H+ (R01975, EC 1.1.1.35). Catalysed by 3-hydroxyacyl-CoA dehydrogenase: HADH (102439565); enoyl-CoA hydratase / 3-hydroxyacyl-CoA dehydrogenase / 3,2-trans-enoyl-CoA isomerase: EHHADH.

[Further reactions]
- Acetoacetyl-CoA => Acetyl-CoA. 2 Acetyl-CoA <=> CoA + Acetoacetyl-CoA (R00238, EC 2.3.1.9). Catalysed by acetyl-CoA C-acetyltransferase: ACAT2 (102422045), ACAT1 (102439816).
- L-Pipecolate => (S)-2,3,4,5-Tetrahydropyridine-2-carboxylate. L-Pipecolate + Oxygen <=> (S)-2,3,4,5-Tetrahydropyridine-2-carboxylate + Hydrogen peroxide (R02204, EC 1.5.3.7). Catalysed by sarcosine oxidase / L-pipecolate oxidase: PIPOX (102434938).
- Protein lysine => Procollagen 5-hydroxy-L-lysine. Protein lysine + 2-Oxoglutarate + Oxygen <=> Procollagen 5-hydroxy-L-lysine + Succinate + CO2 (R03376, EC 1.14.11.4). Catalysed by procollagen-lysine,2-oxoglutarate 5-dioxygenase 1: PLOD1 (102424284); procollagen-lysine,2-oxoglutarate 5-dioxygenase 2: PLOD2 (102428688); lysyl hydroxylase/galactosyltransferase/glucosyltransferase: PLOD3 (102417167).
- Procollagen 5-hydroxy-L-lysine => 5-(D-Galactosyloxy)-L-lysine-procollagen. UDP-alpha-D-galactose + Procollagen 5-hydroxy-L-lysine <=> UDP + 5-(D-Galactosyloxy)-L-lysine-procollagen (R03380, EC 2.4.1.50). Catalysed by collagen beta-1,O-galactosyltransferase: COLGALT2 (102418759), COLGALT1 (102430720), 102433357; lysyl hydroxylase/galactosyltransferase/glucosyltransferase: PLOD3.
- L-Hydroxylysine => 5-Phosphooxy-L-lysine. GTP + L-Hydroxylysine <=> GDP + 5-Phosphooxy-L-lysine (R03378, EC 2.7.1.81). Catalysed by hydroxylysine kinase: HYKK (102442971).
- 5-Phosphooxy-L-lysine => L-2-Aminoadipate 6-semialdehyde. 5-Phosphooxy-L-lysine + H2O <=> L-2-Aminoadipate 6-semialdehyde + Ammonia + Orthophosphate (R10270, EC 4.2.3.134). Catalysed by 5-phosphonooxy-L-lysine phospho-lyase: PHYKPL (102428523).
- Protein lysine => Protein N6-methyl-L-lysine. Protein lysine + S-Adenosyl-L-methionine <=> Protein N6-methyl-L-lysine + S-Adenosyl-L-homocysteine (R03875, EC 2.1.1.354, 2.1.1.355, 2.1.1.356, 2.1.1.357, 2.1.1.359, 2.1.1.360, 2.1.1.361, 2.1.1.364, 2.1.1.367, 2.1.1.370, 2.1.1.371, 2.1.1.60). Catalysed by [histone H3]-lysine9 N-methyltransferase (ecotropic virus integration site 1 protein): MECOM (102424289); [histone H3]-lysine4 N-trimethyltransferase ASH1L: ASH1L (102422609); [histone H3]-lysine4 N-trimethyltransferase MLL1: KMT2A (102438683); [histone H3]-lysine4 N-trimethyltransferase MLL2: KMT2D (102434400); [histone H3]-lysine4 N-trimethyltransferase MLL3: KMT2C (102425917); [histone H3]-lysine4 N-trimethyltransferase MLL5: KMT2E (102420403); [histone H3]-lysine9 N-trimethyltransferase SUV39H: SUV39H1 (102425465), SUV39H2 (102432659); [histone H3]-lysine9 N-trimethyltransferase EHMT: EHMT2 (102416827), EHMT1 (102417065); [histone H3]-lysine4 N-trimethyltransferase SETD1: SETD1A (102442931); [histone H3]-lysine36 N-trimethyltransferase: SETD2 (102435793); [histone H3]-lysine36 N-dimethyltransferase NSD2: 102437996; [histone H3]-lysine4 N-dimethyltransferase / [histone H3]-lysine27 N-dimethyltransferase: NSD3 (102422851); [histone H3]-lysine4/36 N-trimethyltransferase SMYD: SMYD2 (102426282), 102428656, SMYD1 (102430567); [histone H3]-lysine79 N-trimethyltransferase: DOT1L (102433201); [histone H4]-lysine20 N-methyltransferase SETD8: KMT5A (102429936); [histone H3]-lysine27 N-trimethyltransferase EZH2: EZH2 (102418971); [histone H3]-lysine4 N-methyltransferase: SETD7 (102420812); [histone H3]-lysine9 N-trimethyltransferase PRDM2: PRDM2 (102417028); [histone H3]-lysine36 N-dimethyltransferase SETMAR: 102424991; [histone H3]-lysine4 N-trimethyltransferase MLL4: KMT2B (102433699); [histone H3]-lysine36 N-dimethyltransferase NSD1: NSD1 (102419435); [histone H3]-lysine27 N-trimethyltransferase EZH1: EZH1 (102417096); [histone H3]-lysine9 N-trimethyltransferase SETDB2: SETDB2 (102439374); calmodulin-lysine N-methyltransferase: CAMKMT (102436509); [histone H3]-lysine4 N-trimethyltransferase PRDM7/9: 102430475, PRDM9 (102441203), 111823410.
- Protein N6-methyl-L-lysine => Protein N6,N6-dimethyl-L-lysine. S-Adenosyl-L-methionine + Protein N6-methyl-L-lysine <=> S-Adenosyl-L-homocysteine + Protein N6,N6-dimethyl-L-lysine (R04866, EC 2.1.1.354, 2.1.1.355, 2.1.1.356, 2.1.1.357, 2.1.1.359, 2.1.1.360, 2.1.1.362, 2.1.1.370, 2.1.1.371, 2.1.1.60). Catalysed by [histone H3]-lysine4 N-trimethyltransferase ASH1L: ASH1L; [histone H3]-lysine4 N-trimethyltransferase MLL1: KMT2A; [histone H3]-lysine4 N-trimethyltransferase MLL2: KMT2D; [histone H3]-lysine4 N-trimethyltransferase MLL3: KMT2C; [histone H3]-lysine4 N-trimethyltransferase MLL5: KMT2E; [histone H3]-lysine9 N-trimethyltransferase SUV39H: SUV39H1, SUV39H2; [histone H3]-lysine9 N-trimethyltransferase EHMT: EHMT2, EHMT1; [histone H3]-lysine4 N-trimethyltransferase SETD1: SETD1A; [histone H3]-lysine36 N-trimethyltransferase: SETD2; [histone H3]-lysine36 N-dimethyltransferase NSD2: 102437996; [histone H3]-lysine4 N-dimethyltransferase / [histone H3]-lysine27 N-dimethyltransferase: NSD3; [histone H3]-lysine4/36 N-trimethyltransferase SMYD: SMYD2, 102428656, SMYD1; [histone H3]-lysine79 N-trimethyltransferase: DOT1L; [histone H4]-N-methyl-L-lysine20 N-methyltransferase: KMT5B (102423838); [histone H3]-lysine27 N-trimethyltransferase EZH2: EZH2; [histone H3]-lysine9 N-trimethyltransferase PRDM2: PRDM2; [histone H3]-lysine36 N-dimethyltransferase SETMAR: 102424991; [histone H3]-lysine4 N-trimethyltransferase MLL4: KMT2B; [histone H3]-lysine36 N-dimethyltransferase NSD1: NSD1; [histone H3]-lysine27 N-trimethyltransferase EZH1: EZH1; [histone H3]-lysine9 N-trimethyltransferase SETDB2: SETDB2; calmodulin-lysine N-methyltransferase: CAMKMT; [histone H3]-lysine4 N-trimethyltransferase PRDM7/9: 102430475, PRDM9, 111823410.
- Protein N6,N6-dimethyl-L-lysine => Protein N6,N6,N6-trimethyl-L-lysine. S-Adenosyl-L-methionine + Protein N6,N6-dimethyl-L-lysine <=> S-Adenosyl-L-homocysteine + Protein N6,N6,N6-trimethyl-L-lysine (R04867, EC 2.1.1.354, 2.1.1.355, 2.1.1.356, 2.1.1.359, 2.1.1.360, 2.1.1.366, 2.1.1.60). Catalysed by [histone H3]-lysine4 N-trimethyltransferase ASH1L: ASH1L; [histone H3]-lysine4 N-trimethyltransferase MLL1: KMT2A; [histone H3]-lysine4 N-trimethyltransferase MLL2: KMT2D; [histone H3]-lysine4 N-trimethyltransferase MLL3: KMT2C; [histone H3]-lysine4 N-trimethyltransferase MLL5: KMT2E; [histone H3]-lysine9 N-trimethyltransferase SUV39H: SUV39H1, SUV39H2; [histone H3]-lysine9 N-trimethyltransferase EHMT: EHMT2, EHMT1; [histone H3]-N6,N6-dimethyl-lysine9 N-methyltransferase: SETDB1 (102441225); [histone H3]-lysine4 N-trimethyltransferase SETD1: SETD1A; [histone H3]-lysine36 N-trimethyltransferase: SETD2; [histone H3]-lysine36 N-dimethyltransferase NSD2: 102437996; [histone H3]-lysine4 N-dimethyltransferase / [histone H3]-lysine27 N-dimethyltransferase: NSD3; [histone H3]-lysine4/36 N-trimethyltransferase SMYD: SMYD2, 102428656, SMYD1; [histone H3]-lysine79 N-trimethyltransferase: DOT1L; [histone H3]-lysine27 N-trimethyltransferase EZH2: EZH2; [histone H3]-lysine9 N-trimethyltransferase PRDM2: PRDM2; [histone H3]-lysine4 N-trimethyltransferase MLL4: KMT2B; [histone H3]-lysine36 N-dimethyltransferase NSD1: NSD1; [histone H3]-lysine27 N-trimethyltransferase EZH1: EZH1; [histone H3]-lysine9 N-trimethyltransferase SETDB2: SETDB2; calmodulin-lysine N-methyltransferase: CAMKMT; [histone H3]-lysine4 N-trimethyltransferase PRDM7/9: 102430475, PRDM9, 111823410.
- 4-Trimethylammoniobutanal => 4-Trimethylammoniobutanoate. 4-Trimethylammoniobutanal + NAD+ + H2O <=> 4-Trimethylammoniobutanoate + NADH + H+ (R03283, EC 1.2.1.3, 1.2.1.47). Catalysed by aldehyde dehydrogenase (NAD+): ALDH3A2 (102436610), ALDH16A1 (102437489), ALDH1B1 (102440206), ALDH2 (102440934); aldehyde dehydrogenase family 9 member A1: ALDH9A1 (102428549); aldehyde dehydrogenase family 7 member A1: ALDH7A1.
- 4-Trimethylammoniobutanoate => Carnitine. 4-Trimethylammoniobutanoate + 2-Oxoglutarate + Oxygen <=> Carnitine + Succinate + CO2 (R02397, EC 1.14.11.1). Catalysed by gamma-butyrobetaine dioxygenase: BBOX1 (102439125).

The pathway described above: Lysine degradation - Myotis lucifugus (little brown bat)
KEGG pathway mlf00310
Class: Metabolism > Amino acid metabolism
